# Fat digestion and absorption - Saimiri boliviensis boliviensis (Bolivian squirrel monkey)
KEGG pathway sbq04975
Organism: Saimiri boliviensis boliviensis (Bolivian squirrel monkey) (Eukaryotes > Animals > Mammals > Primates)
Genes are placed on KEGG's reference pathway by orthology. The organism may not use every step.
Class: Organismal Systems > Digestive system

Fat is an important energy source from food. More than 95% of dietary fat is long-chain triacylglycerols (TAG), the remaining being phospholipids (4.5%) and sterols. In the small intestine lumen, dietary TAG is hydrolyzed to fatty acids (FA) and monoacylglycerols (MAG) by pancreatic lipase. These products are then emulsified with the help of phospholipids (PL) and bile acids (BA) present in bile to form micelles. Free FAs and MAGs are taken up by the enterocyte where they are rapidly resynthesized in endoplasmic reticulum (ER) to form TAG. PLs from the diet as well as bile - mainly LPA - too are absorbed by the enterocyte and are acylated to form phosphatidic acid (PA), which is also converted into TAG. Absorbed cholesterol (CL) is acylated to cholesterol esters (CE). Within the ER, TAG joins CE and apolipoprotein B (ApoB) to form chylomicrons that enter circulation through the lymph.

Interactions and regulation (reference wiring, genes placed by orthology):
  Key: -> activation, -| inhibition, => induced expression, =| repressed expression, --- binding, -+- dissociation, ..> indirect effect, -/- lost interaction, ... state change.
  FABP2 --- Fatty acid
  FABP1 --- Fatty acid

Genes:
  ACAT1 (101041800): acetyl-CoA acetyltransferase, mitochondrial [K00626; EC 2.3.1.9]
  ACAT2 (101053550): acetyl-CoA acetyltransferase, cytosolic [K00626; EC 2.3.1.9]
  PLA2G5 (101031391): LOW QUALITY PROTEIN: calcium-dependent phospholipase A2 [K01047; EC 3.1.1.4]
  PLA2G12B (101031476): group XIIB secretory phospholipase A2-like protein isoform X1 [K01047; EC 3.1.1.4]
  PLA2G2A (101031702): phospholipase A2, membrane associated [K01047; EC 3.1.1.4]
  PLA2G3 (101034469): group 3 secretory phospholipase A2 [K01047; EC 3.1.1.4]
  PLA2G10 (101034955): group 10 secretory phospholipase A2 [K01047; EC 3.1.1.4]
  PLA2G2F (101038469): group IIF secretory phospholipase A2 [K01047; EC 3.1.1.4]
  PLA2G2D (101038779): group IID secretory phospholipase A2 [K01047; EC 3.1.1.4]
  PLA2G2E (101039084): group IIE secretory phospholipase A2 [K01047; EC 3.1.1.4]
  PLA2G1B (101050883): phospholipase A2 [K01047; EC 3.1.1.4]
  PLA2G12A (101053108): group XIIA secretory phospholipase A2 [K01047; EC 3.1.1.4]
  PPAP2A (101033570): lipid phosphate phosphohydrolase 1 isoform X2 [K01080; EC 3.1.3.4, 3.1.3.113, 3.1.3.114, 3.1.3.115]
  PPAP2B (101048272): lipid phosphate phosphohydrolase 3 [K01080; EC 3.1.3.4, 3.1.3.113, 3.1.3.114, 3.1.3.115]
  PPAP2C (101052893): lipid phosphate phosphohydrolase 2 [K01080; EC 3.1.3.4, 3.1.3.113, 3.1.3.114, 3.1.3.115]
  ABCA1 (101046397): ATP-binding cassette, subfamily A (ABC1), member 1 [K05641]
  ABCG5 (101032071): ATP-binding cassette, subfamily G (WHITE), member 5 (sterolin 1) [K05683]
  ABCG8 (101031766): ATP-binding cassette, subfamily G (WHITE), member 8 (sterolin 2) [K05684]
  CD36 (101043591): platelet glycoprotein 4 [K06259]
  SLC27A1 (101032922): long-chain fatty acid transport protein 1 isoform X1 [K08745; EC 6.2.1.-]
  SLC27A4 (101037455): long-chain fatty acid transport protein 4 [K08745; EC 6.2.1.-]
  FABP1 (101042765): fatty acid-binding protein, liver [K08750]
  FABP2 (101045794): fatty acid-binding protein, intestinal [K08751]
  APOA1 (101038607): apolipoprotein A-I [K08757]
  APOA4 (101038293): apolipoprotein A-IV [K08760]
  DGAT1 (101041407): diacylglycerol O-acyltransferase 1 [K11155; EC 2.3.1.20, 2.3.1.75, 2.3.1.76]
  DGAT2 (101049433): diacylglycerol O-acyltransferase 2 [K11160; EC 2.3.1.20, 2.3.1.75]
  CEL (101029494): bile salt-activated lipase [K12298; EC 3.1.1.3, 3.1.1.13]
  AGPAT2 (101030180): 1-acyl-sn-glycerol-3-phosphate acyltransferase beta isoform X1 [K13509; EC 2.3.1.51]
  AGPAT1 (101044607): 1-acyl-sn-glycerol-3-phosphate acyltransferase alpha [K13509; EC 2.3.1.51]
  SCARB1 (101047508): scavenger receptor class B member 1 isoform X1 [K13885]
  PNLIP (101047741): pancreatic triacylglycerol lipase [K14073; EC 3.1.1.3]
  PNLIPRP1 (101047418): pancreatic lipase-related protein 1 [K14074; EC 3.1.1.3]
  PNLIPRP2 (101047102): pancreatic lipase-related protein 2 [K14075; EC 3.1.1.3]
  LIPF (101038074): gastric triacylglycerol lipase [K14452; EC 3.1.1.3]
  GOT2 (101040558): aspartate aminotransferase, mitochondrial [K14455; EC 2.6.1.1]
  MOGAT3 (101044301): 2-acylglycerol O-acyltransferase 3 [K14456; EC 2.3.1.20, 2.3.1.22]
  MOGAT2 (101049123): 2-acylglycerol O-acyltransferase 2 [K14457; EC 2.3.1.22]
  CLPS (101035956): colipase [K14460]
  NPC1L1 (101052583): Niemann-Pick C1-like protein 1 [K14461]
  APOB (101051956): apolipoprotein B-100 [K14462]
  MTTP (101038858): microsomal triglyceride transfer protein large subunit [K14463]
